Organism: Agromyces tardus. Proteins placed by automatic annotation (unreviewed entries).

Member: diacylglycerol O-acyltransferase (EC 2.3.1.20). Genes: EDM22_19205 (A0A3M7ZVZ9)
  an acyl-CoA + a 1,2-diacyl-sn-glycerol = a triacyl-sn-glycerol + CoA [RHEA:10868]

Pathway: triacylglycerol biosynthesis (glycerolipid metabolism) in Agromyces tardus.
